Organism: Aspergillus pseudonomiae. Proteins placed by automatic annotation (unreviewed entries).

Member: 2-methoxy-6-polyprenyl-1,4-benzoquinol methylase (EC 2.1.1.201). Genes: COQ5 (BDV37DRAFT_99558, A0A5N6IBW3)
  a 2-methoxy-6-(all-trans-polyprenyl)benzene-1,4-diol + S-adenosyl-L-methionine = a 5-methoxy-2-methyl-3-(all-trans-polyprenyl)benzene-1,4-diol + S-adenosyl-L-homocysteine + H(+) [RHEA:28286]
Member: 3-demethylubiquinol 3-O-methyltransferase (EC 2.1.1.64); polyprenyldihydroxybenzoate methyltransferase (EC 2.1.1.114). Genes: COQ3 (BDV37DRAFT_286582, A0A5N7D3L1)
  a 3-demethylubiquinol + S-adenosyl-L-methionine = a ubiquinol + S-adenosyl-L-homocysteine + H(+) [RHEA:44380]
  a 3-demethylubiquinone + S-adenosyl-L-methionine = a ubiquinone + S-adenosyl-L-homocysteine [RHEA:81215]
  a 3,4-dihydroxy-5-(all-trans-polyprenyl)benzoate + S-adenosyl-L-methionine = a 4-hydroxy-3-methoxy-5-(all-trans-polyprenyl)benzoate + S-adenosyl-L-homocysteine + H(+) [RHEA:44452]
Member: 4-hydroxybenzoate polyprenyltransferase (EC 2.5.1.39). Genes: BDV37DRAFT_195508 (A0A5N6HSS6), BDV37DRAFT_282950 (A0A5N7DD62)
  an all-trans-polyprenyl diphosphate + 4-hydroxybenzoate = a 4-hydroxy-3-(all-trans-polyprenyl)benzoate + diphosphate [RHEA:44504]
Member: 3-demethoxyubiquinol 3-hydroxylase (EC 1.14.99.60). Genes: COQ7 (BDV37DRAFT_264234, A0A5N7CVR8)
  a 5-methoxy-2-methyl-3-(all-trans-polyprenyl)benzene-1,4-diol + AH2 + O2 = a 3-demethylubiquinol + A + H2O [RHEA:50908]
Member: 4-hydroxy-3-methoxy-5-polyprenylbenzoate decarboxylase (EC 4.1.1.130). Genes: COQ4 (BDV37DRAFT_271787, A0A5N7DBL7)
  a 4-hydroxy-3-methoxy-5-(all-trans-polyprenyl)benzoate + H(+) = a 2-methoxy-6-(all-trans-polyprenyl)phenol + CO2 [RHEA:81179]
Member: 4-hydroxy-3-polyprenylbenzoate 5-hydroxylase (EC 1.14.15.45); 2-methoxy-6-polyprenylphenol 4-hydroxylase (EC 1.14.15.46). Genes: COQ6 (BDV37DRAFT_190293, A0A5N7DP07)
  a 4-hydroxy-3-(all-trans-polyprenyl)benzoate + 2 reduced [2Fe-2S]-[ferredoxin] + O2 + 2 H(+) = a 3,4-dihydroxy-5-(all-trans-polyprenyl)benzoate + 2 oxidized [2Fe-2S]-[ferredoxin] + H2O [RHEA:81195]
  a 2-methoxy-6-(all-trans-polyprenyl)phenol + 2 reduced [2Fe-2S]-[ferredoxin] + O2 + 2 H(+) = a 2-methoxy-6-(all-trans-polyprenyl)benzene-1,4-diol + 2 oxidized [2Fe-2S]-[ferredoxin] + H2O [RHEA:81183]
Other members. Genes: BDV37DRAFT_192098 (A0A5N6I2N1)

Pathway: ubiquinone biosynthesis (cofactor biosynthesis) in Aspergillus pseudonomiae.
